A KEGG organism pathway
Organism: Candidozyma auris (Eukaryotes > Fungi > Ascomycetes > Pichiomycetes)
The steps and any description are KEGG's general ones. This genome's genes are matched to them by orthology.

Interactions and regulation (reference wiring, genes placed by orthology):
  Key: -> activation, -| inhibition, => induced expression, =| repressed expression, --- binding, -+- dissociation, ..> indirect effect, -/- lost interaction, ... state change.
  CJI96_0000800 [RAB5B] --- CJI96_0002296 [PIK3C3]

Genes:
  CJI96_0000544: hypothetical_protein [K08492]
  CJI96_0000297: SNAP receptor SEC22 [K08517]
  CJI96_0000800: hypothetical_protein [K07888]
  CJI96_0002296: phosphatidylinositol 3-kinase VPS34 [K00914; EC 2.7.1.137]
  CJI96_0003738: ESCRT-0 subunit protein VPS27 [K12182]
  CJI96_0000351: V-type_proton_ATPase_catalytic_subunit_A [K02145; EC 7.1.2.2]
  CJI96_0000165: V-type_proton_ATPase_subunit_B [K02147]
  CJI96_0004072: H(+)-transporting V1 sector ATPase subunit

This pathway is Phagosome - Candidozyma auris.
KEGG pathway caur04145
Class: Cellular Processes > Transport and catabolism
